23S rRNA modification in Methanosarcina acetivorans C2A

Genome GCF_000007345.1 (Euryarchaeota); 2 of 12 orthologous groups present.

- RlmE, 23S rRNA U2552 (ribose-2'-O)-methylase RlmE/FtsJ (COG0293; EC 2.1.1.166): MA_RS06685 (WP_011021309.1, 272 aa)
- RlhA, 23S rRNA C2501 and tRNA U34 5'-hydroxylation protein RlhA/YrrN/YrrO (COG0826): MA_RS02825 (WP_011020587.1, 855 aa), MA_RS08870 (WP_048066252.1, 398 aa), MA_RS14080 (WP_011022651.1, 861 aa)
Not found in this genome: RlmF (COG3129), RlmH (COG1576), RlmJ (COG2961), RlmK (COG1092), RlmL (COG0116), RlmM (COG2933), RlmN (COG0820), RluA (COG0564), MrnC (COG1939), YhaM (COG3481)
